Pathway: Protein export - Paracoccus sanguinis
KEGG pathway psan03060
Organism: Paracoccus sanguinis (Prokaryotes > Bacteria > Alphaproteobacteria > Paracoccus)
The steps and any description are KEGG's general ones. This genome's genes are matched to them by orthology.
Class: Genetic Information Processing > Folding, sorting and degradation

Genes
secY (HGN31_05825): preprotein translocase subunit SecY [K03076]
secE (HGN31_09355): preprotein translocase subunit SecE [K03073]
secG (HGN31_14805): preprotein translocase subunit SecG [K03075]
secD (HGN31_00340): protein translocase subunit SecD [K03072]
secF (HGN31_00345): protein translocase subunit SecF [K03074]
yajC (HGN31_00335): preprotein translocase subunit YajC [K03210]
yidC (HGN31_10595): membrane protein insertase YidC [K03217]
secA (HGN31_10365): preprotein translocase subunit SecA [K03070; EC 7.4.2.8]
secB (HGN31_07785): protein-export chaperone SecB [K03071]
ffh (HGN31_12050): signal recognition particle protein [K03106; EC 3.6.5.4]
ffs (HGN31_00150): signal recognition particle sRNA small type [K01983]
ftsY (HGN31_14390): signal recognition particle-docking protein FtsY [K03110]
HGN31_11905: sec-independent translocation protein MttA [K03116]
tatB (HGN31_11910): twin-arginine translocase subunit TatB [K03117]
tatC (HGN31_11915): twin-arginine translocase subunit TatC [K03118]
lepB (HGN31_09145): signal peptidase I [K03100; EC 3.4.21.89]
lspA (HGN31_01620): signal peptidase II [K03101; EC 3.4.23.36]
HGN31_07915: signal peptidase II [K03101; EC 3.4.23.36]
